A KEGG organism pathway
Organism: Rhodocytophaga rosea (Prokaryotes > Bacteria > Bacteroidota > Rhodocytophaga)
Projected from a reference pathway through KEGG orthologs, so not all of it need apply to this organism.

Reaction sequence 1
(1) Pyruvate + Thiamin diphosphate => 2-(alpha-Hydroxyethyl)thiamine diphosphate. Pyruvate + Thiamin diphosphate <=> 2-(alpha-Hydroxyethyl)thiamine diphosphate + CO2 (R00014, EC 1.2.4.1). Catalysed by pyruvate dehydrogenase E1 component subunit alpha: pdhA (GXP67_16255); pyruvate dehydrogenase E1 component subunit beta: GXP67_29455.
(2) 2-(alpha-Hydroxyethyl)thiamine diphosphate + Enzyme N6-(lipoyl)lysine <=> [Dihydrolipoyllysine-residue acetyltransferase] S-acetyldihydrolipoyllysine + Thiamin diphosphate (R03270, EC 1.2.4.1). Catalysed by pyruvate dehydrogenase E1 component subunit alpha: pdhA; pyruvate dehydrogenase E1 component subunit beta: GXP67_29455.
(3) [Dihydrolipoyllysine-residue acetyltransferase] S-acetyldihydrolipoyllysine <=> Acetyl-CoA + Enzyme N6-(dihydrolipoyl)lysine. Acetyl-CoA + Enzyme N6-(dihydrolipoyl)lysine <=> CoA + [Dihydrolipoyllysine-residue acetyltransferase] S-acetyldihydrolipoyllysine (R02569, EC 2.3.1.12). Catalysed by pyruvate dehydrogenase E2 component (dihydrolipoyllysine-residue acetyltransferase): GXP67_19935.
- Alternative to steps 1-3: Pyruvate => Acetyl-CoA. Pyruvate + CoA + NAD+ <=> Acetyl-CoA + CO2 + NADH + H+ (R00209, EC 1.2.1.104). Catalysed by pyruvate dehydrogenase E1 component subunit alpha: pdhA; pyruvate dehydrogenase E1 component subunit beta: GXP67_29455; dihydrolipoyl dehydrogenase: lpdA (GXP67_19760); pyruvate dehydrogenase E2 component (dihydrolipoyllysine-residue acetyltransferase): GXP67_19935. Alternatively: 2 Reduced ferredoxin + Acetyl-CoA + CO2 + 2 H+ <=> 2 Oxidized ferredoxin + Pyruvate + CoA (R01196, EC 1.2.7.11). Catalysed by 2-oxoglutarate/2-oxoacid ferredoxin oxidoreductase subunit alpha: GXP67_32995; 2-oxoglutarate/2-oxoacid ferredoxin oxidoreductase subunit beta: GXP67_32990.
(4) Enzyme N6-(dihydrolipoyl)lysine <=> Enzyme N6-(lipoyl)lysine. Enzyme N6-(dihydrolipoyl)lysine + NAD+ <=> Enzyme N6-(lipoyl)lysine + NADH + H+ (R07618, EC 1.8.1.4). Catalysed by dihydrolipoyl dehydrogenase: lpdA.

Reaction sequence 2
(1) Acetyl-CoA <=> Acetyl phosphate. Acetyl-CoA + Orthophosphate <=> CoA + Acetyl phosphate (R00230, EC 2.3.1.8). Catalysed by phosphate acetyltransferase: pta (GXP67_27105).
(2) Acetyl phosphate <=> Acetate. ATP + Acetate <=> ADP + Acetyl phosphate (R00315, EC 2.7.2.1). Catalysed by acetate kinase: GXP67_27100.

Reaction sequence 3
(1) Phosphoenolpyruvate + CO2 => Oxaloacetate. Orthophosphate + Oxaloacetate <=> H2O + Phosphoenolpyruvate + CO2 (R00345, EC 4.1.1.31). Catalysed by phosphoenolpyruvate carboxylase: GXP67_36460.
(2) Oxaloacetate <=> (S)-Malate. (S)-Malate + NAD+ <=> Oxaloacetate + NADH + H+ (R00342, EC 1.1.1.37). Catalysed by malate dehydrogenase: mdh (GXP67_10330).

Further reactions
- (S)-Malate <=> Pyruvate + CO2. (S)-Malate + NADP+ <=> Pyruvate + CO2 + NADPH + H+ (R00216, EC 1.1.1.40). Catalysed by malate dehydrogenase (oxaloacetate-decarboxylating)(NADP+): GXP67_06395.
- Pyruvate <=> Phosphoenolpyruvate. ATP + Pyruvate + H2O <=> AMP + Phosphoenolpyruvate + Orthophosphate (R00199, EC 2.7.9.2). Catalysed by pyruvate, water dikinase: ppsA (GXP67_33935).
- Phosphoenolpyruvate => Pyruvate. ATP + Pyruvate <=> ADP + Phosphoenolpyruvate (R00200, EC 2.7.1.40). Catalysed by pyruvate kinase: pyk (GXP67_03155).
- Acetate <=> Acetyl adenylate. ATP + Acetate <=> Diphosphate + Acetyl adenylate (R00316, EC 6.2.1.1). Catalysed by acetyl-CoA synthetase: acs (GXP67_26930).
- Acetyl adenylate <=> Acetyl-CoA. Acetyl adenylate + CoA <=> AMP + Acetyl-CoA (R00236, EC 6.2.1.1). Catalysed by acetyl-CoA synthetase: acs.
- Acetyl-CoA => Acetoacetyl-CoA. 2 Acetyl-CoA <=> CoA + Acetoacetyl-CoA (R00238, EC 2.3.1.9). Catalysed by acetyl-CoA C-acetyltransferase: GXP67_25510.
- Acetyl-CoA => (S)-Malate. (S)-Malate + CoA <=> Acetyl-CoA + H2O + Glyoxylate (R00472, EC 2.3.3.9). Catalysed by malate synthase: GXP67_02985.
- Acetyl-CoA => Malonyl-CoA. ATP + Acetyl-CoA + HCO3- <=> ADP + Orthophosphate + Malonyl-CoA (R00742, EC 6.4.1.2). Catalysed by acetyl-CoA carboxylase, biotin carboxylase subunit: accC (GXP67_14040); acetyl-CoA carboxylase carboxyl transferase subunit alpha: GXP67_10740; acetyl-CoA carboxylase carboxyl transferase subunit beta: GXP67_34640; acetyl-CoA carboxylase biotin carboxyl carrier protein: accB (GXP67_14035).
- Acetyl-CoA => alpha-Isopropylmalate. alpha-Isopropylmalate + CoA <=> Acetyl-CoA + 3-Methyl-2-oxobutanoic acid + H2O (R01213, EC 2.3.3.13). Catalysed by 2-isopropylmalate synthase: GXP67_32390.
- (R)-Lactate <=> Pyruvate. (R)-Lactate + NAD+ <=> Pyruvate + NADH + H+ (R00704, EC 1.1.1.28). Catalysed by D-lactate dehydrogenase: GXP67_22795.
- Phosphoenolpyruvate => Pyruvate. Nucleoside triphosphate + Pyruvate <=> NDP + Phosphoenolpyruvate (R02320, EC 2.7.1.40). Catalysed by pyruvate kinase: pyk.
- (S)-Malate <=> Fumarate. (S)-Malate <=> Fumarate + H2O (R01082, EC 4.2.1.2). Catalysed by fumarate hydratase, class II: fumC (GXP67_22775).
- (S)-Lactate <=> Pyruvate. (S)-Lactate + NAD+ <=> Pyruvate + NADH + H+ (R00703, EC 1.1.1.27). Catalysed by L-lactate dehydrogenase: GXP67_25640.
- Ethanol <=> Acetaldehyde. Ethanol + NADP+ <=> Acetaldehyde + NADPH + H+ (R00746, EC 1.1.1.2). Catalysed by alcohol dehydrogenase (NADP+): GXP67_00075.
- (R)-S-Lactoylglutathione => (R)-Lactate. (R)-S-Lactoylglutathione + H2O <=> Glutathione + (R)-Lactate (R01736, EC 3.1.2.6). Catalysed by hydroxyacylglutathione hydrolase: GXP67_02555, GXP67_09355, GXP67_34010.
- (R)-S-Lactoylglutathione <=> Methylglyoxal. (R)-S-Lactoylglutathione <=> Glutathione + Methylglyoxal (R02530, EC 4.4.1.5). Catalysed by lactoylglutathione lyase: GXP67_20455, GXP67_26535.

The pathway described above: Pyruvate metabolism - Rhodocytophaga rosea
KEGG pathway rhoz00620
Class: Metabolism > Carbohydrate metabolism

Modules complete in this genome
- Phosphate acetyltransferase-acetate kinase pathway, acetyl-CoA => acetate (M00579)
- CAM (Crassulacean acid metabolism), dark (M00168)
- Pyruvate oxidation, pyruvate => acetyl-CoA (M00307)
